Organism: Caenorhabditis nigoni. Proteins placed by automatic annotation (unreviewed entries).

Member: alpha-1,3-mannosyl-glycoprotein 2-beta-N-acetylglucosaminyltransferase (EC 2.4.1.101). Genes: Cnig_chr_X.g22571 (B9Z55_022571, A0A2G5SKX0), Cni-gly-12 (B9Z55_024786, A0A2G5SVQ2), Cnig_chr_III.g10513 (B9Z55_010513, A0A2G5UG54)
  N(4)-(alpha-D-Man-(1->3)-[alpha-D-Man-(1->3)-[alpha-D-Man-(1->6)]-alpha-D-Man-(1->6)]-beta-D-Man-(1->4)-beta-D-GlcNAc-(1->4)-beta-D-GlcNAc)-L-asparaginyl-[protein] (N-glucan mannose isomer 5A1,2) + UDP-N-acetyl-alpha-D-glucosamine = N(4)-{beta-D-GlcNAc-(1->2)-alpha-D-Man-(1->3)-[alpha-D-Man-(1->3)-[alpha-D-Man-(1->6)]-alpha-D-Man-(1->6)]-beta-D-Man-(1->4)-beta-D-GlcNAc-(1->4)-beta-D-GlcNAc}-L-asparaginyl-[protein] + UDP + H(+) [RHEA:11456]
Member: alpha-1,6-mannosyl-glycoprotein 2-beta-N-acetylglucosaminyltransferase (EC 2.4.1.143). Genes: Cni-gly-20 (B9Z55_019221, A0A2G5TI94)
  an N(4)-{beta-D-GlcNAc-(1->2)-alpha-D-Man-(1->3)-[alpha-D-Man-(1->6)]-beta-D-Man-(1->4)-beta-D-GlcNAc-(1->4)-beta-D-GlcNAc}-L-asparaginyl-[protein] + UDP-N-acetyl-alpha-D-glucosamine = N(4)-{beta-D-GlcNAc-(1->2)-alpha-D-Man-(1->3)-[beta-D-GlcNAc-(1->2)-alpha-D-Man-(1->6)]-beta-D-Man-(1->4)-beta-D-GlcNAc-(1->4)-beta-D-GlcNAc}-L-asparaginyl-[protein] + UDP + H(+) [RHEA:12941]
Member: glycoprotein 6-alpha-L-fucosyltransferase (EC 2.4.1.68). Genes: Cni-fut-8 (B9Z55_019765, A0A2G5TJS8)
  N(4)-{beta-D-GlcNAc-(1->2)-alpha-D-Man-(1->3)-[beta-D-GlcNAc-(1->2)-alpha-D-Man-(1->6)]-beta-D-Man-(1->4)-beta-D-GlcNAc-(1->4)-beta-D-GlcNAc}-L-asparaginyl-[protein] + GDP-beta-L-fucose = an N(4)-{beta-D-GlcNAc-(1->2)-alpha-D-Man-(1->3)-[beta-D-GlcNAc-(1->2)-alpha-D-Man-(1->6)]-beta-D-Man-(1->4)-beta-D-GlcNAc-(1->4)-[alpha-L-Fuc-(1->6)]-beta-D-GlcNAc}-L-asparaginyl-[protein] + GDP + H(+) [RHEA:12985]
Member: UDP-N-acetylglucosamine--dolichyl-phosphate N-acetylglucosaminephosphotransferase (EC 2.7.8.15). Genes: Cni-algn-7 (B9Z55_027137, A0A2G5SJI3), Cnig_chr_V.g21544 (B9Z55_021544, A0A2G5TSD7)
  a di-trans,poly-cis-dolichyl phosphate + UDP-N-acetyl-alpha-D-glucosamine = an N-acetyl-alpha-D-glucosaminyl-diphospho-di-trans,poly-cis-dolichol + UMP [RHEA:13289]
Member: alpha-1,6-mannosyl-glycoprotein 6-beta-N-acetylglucosaminyltransferase (EC 2.4.1.155). Genes: Cni-gly-2 (B9Z55_002468, A0A2G5VKK2)
  N(4)-{beta-D-GlcNAc-(1->2)-[beta-D-GlcNAc-(1->4)]-alpha-D-Man-(1->3)-[beta-D-GlcNAc-(1->2)-alpha-D-Man-(1->6)]-beta-D-Man-(1->4)-beta-D-GlcNAc-(1->4)-beta-D-GlcNAc}-L-asparaginyl-[protein] + UDP-N-acetyl-alpha-D-glucosamine = N(4)-{beta-D-GlcNAc-(1->2)-[beta-D-GlcNAc-(1->4)]-alpha-D-Man-(1->3)-[beta-D-GlcNAc-(1->2)-[beta-D-GlcNAc-(1->6)]-alpha-D-Man-(1->6)]-beta-D-Man-(1->4)-beta-D-GlcNAc-(1->4)-beta-D-GlcNAc}-L-asparaginyl-[protein] + UDP + H(+) [RHEA:16921]
Member: dolichyl-phosphate-mannose--protein mannosyltransferase (EC 2.4.1.109). Genes: Cni-F38B6.6 (B9Z55_024585, A0A2G5SVE1)
  a di-trans,poly-cis-dolichyl beta-D-mannosyl phosphate + L-seryl-[protein] = 3-O-(alpha-D-mannosyl)-L-seryl-[protein] + a di-trans,poly-cis-dolichyl phosphate + H(+) [RHEA:17377]
  a di-trans,poly-cis-dolichyl beta-D-mannosyl phosphate + L-threonyl-[protein] = 3-O-(alpha-D-mannosyl)-L-threonyl-[protein] + a di-trans,poly-cis-dolichyl phosphate + H(+) [RHEA:53396]
Member: phenylalanine--tRNA ligase (EC 6.1.1.20). Genes: Cni-gly-4 (B9Z55_021548, A0A2G5TSE9)
  tRNA(Phe) + L-phenylalanine + ATP = L-phenylalanyl-tRNA(Phe) + AMP + diphosphate + H(+) [RHEA:19413]
Member: dolichyl-phosphate beta-D-mannosyltransferase (EC 2.4.1.83). Genes: Cni-dpm-1 (B9Z55_016278, A0A2G5UDX4)
  a di-trans,poly-cis-dolichyl phosphate + GDP-alpha-D-mannose = a di-trans,poly-cis-dolichyl beta-D-mannosyl phosphate + GDP [RHEA:21184]
Member: dolichyl-diphosphooligosaccharide--protein glycotransferase (EC 2.4.99.18). Genes: Cni-stt-3 (B9Z55_009140, A0A2G5UQT3)
  a di-trans,poly-cis-dolichyl diphosphooligosaccharide + L-asparaginyl-[protein] = N(4)-(oligosaccharide-(1->4)-N-acetyl-beta-D-glucosaminyl-(1->4)-N-acetyl-beta-D-glucosaminyl)-L-asparaginyl-[protein] + a di-trans,poly-cis-dolichyl diphosphate + H(+) [RHEA:22980]
Member: galactosylgalactosylxylosylprotein 3-beta-glucuronosyltransferase (EC 2.4.1.135). Genes: Cnig_chr_IV.g15157 (B9Z55_015157, A0A2G5U8Y2), Cnig_chr_IV.g15158 (B9Z55_015158, A0A2G5U8Y8), Cni-sqv-8 (B9Z55_003973, A0A2G5UUE6), Cnig_chr_I.g3081 (B9Z55_003081, A0A2G5VNE5)
  3-O-(beta-D-galactosyl-(1->3)-beta-D-galactosyl-(1->4)-beta-D-xylosyl)-L-seryl-[protein] + UDP-alpha-D-glucuronate = 3-O-(beta-D-GlcA-(1->3)-beta-D-Gal-(1->3)-beta-D-Gal-(1->4)-beta-D-Xyl)-L-seryl-[protein] + UDP + H(+) [RHEA:24168]
Member: GDP-Man:Man1GlcNAc2-PP-dolichol alpha-1,3-mannosyltransferase (EC 2.4.1.132); GDP-Man:Man2GlcNAc2-PP-dolichol alpha-1,6-mannosyltransferase (EC 2.4.1.257). Genes: Cni-bus-8 (B9Z55_024322, A0A2G5SU79), Cni-algn-2 (B9Z55_006401, A0A2G5V524)
  a beta-D-Man-(1->4)-beta-D-GlcNAc-(1->4)-alpha-D-GlcNAc-diphospho-di-trans,poly-cis-dolichol + GDP-alpha-D-mannose = an alpha-D-Man-(1->3)-beta-D-Man-(1->4)-beta-D-GlcNAc-(1->4)-alpha-D-GlcNAc-diphospho-di-trans,poly-cis-dolichol + GDP + H(+) [RHEA:29515]
  an alpha-D-Man-(1->3)-beta-D-Man-(1->4)-beta-D-GlcNAc-(1->4)-alpha-D-GlcNAc-diphospho-di-trans,poly-cis-dolichol + GDP-alpha-D-mannose = an alpha-D-Man-(1->3)-[alpha-D-Man-(1->6)]-beta-D-Man-(1->4)-beta-D-GlcNAc-(1->4)-alpha-D-GlcNAc-diphospho-di-trans,poly-cis-dolichol + GDP + H(+) [RHEA:29519]
Member: GDP-Man:Man3GlcNAc2-PP-dolichol alpha-1,2-mannosyltransferase (EC 2.4.1.131). Genes: Cni-algn-11 (B9Z55_011893, A0A2G5UM60)
  an alpha-D-Man-(1->3)-[alpha-D-Man-(1->6)]-beta-D-Man-(1->4)-beta-D-GlcNAc-(1->4)-alpha-D-GlcNAc-diphospho-di-trans,poly-cis-dolichol + 2 GDP-alpha-D-mannose = an alpha-D-Man-(1->2)-alpha-D-Man-(1->2)-alpha-D-Man-(1->3)-[alpha-D-Man-(1->6)]-beta-D-Man-(1->4)-beta-D-GlcNAc-(1->4)-alpha-D-GlcNAc-diphospho-di-trans,poly-cis-dolichol + 2 GDP + 2 H(+) [RHEA:29523]
Member: dolichyl-P-Man:Man7GlcNAc2-PP-dolichol alpha-1,6-mannosyltransferase (EC 2.4.1.260). Genes: Cni-ZC513.5 (B9Z55_016491, A0A2G5T593)
  an alpha-D-Man-(1->2)-alpha-D-Man-(1->2)-alpha-D-Man-(1->3)-[alpha-D-Man-(1->2)-alpha-D-Man-(1->3)-alpha-D-Man-(1->6)]-beta-D-Man-(1->4)-beta-D-GlcNAc-(1->4)-alpha-D-GlcNAc-diphospho-di-trans,poly-cis-dolichol + a di-trans,poly-cis-dolichyl beta-D-mannosyl phosphate = an alpha-D-Man-(1->2)-alpha-D-Man-(1->2)-alpha-D-Man-(1->3)-[alpha-D-Man-(1->2)-alpha-D-Man-(1->3)-[alpha-D-Man-(1->6)]-alpha-D-Man-(1->6)]-beta-D-Man-(1->4)-beta-D-GlcNAc-(1->4)-alpha-D-GlcNAc-diphospho-di-trans,poly-cis-dolichol + a di-trans,poly-cis-dolichyl phosphate + H(+) [RHEA:29535]
Member: ditrans,polycis-polyprenyl diphosphate synthase [(2E,6E)-farnesyl diphosphate specific] (EC 2.5.1.87). Genes: Cni-F37B12.3 (B9Z55_005506, A0A2G5V160)
  n isopentenyl diphosphate + (2E,6E)-farnesyl diphosphate = a di-trans,poly-cis-polyprenyl diphosphate + n diphosphate [RHEA:53008]
Member: dolichyl-phosphate-mannose--protein mannosyltransferase (EC 2.4.1.109). Genes: Cni-F32D1.3 (B9Z55_017119, A0A2G5T7N9)
  a di-trans,poly-cis-dolichyl beta-D-mannosyl phosphate + L-threonyl-[protein] = 3-O-(alpha-D-mannosyl)-L-threonyl-[protein] + a di-trans,poly-cis-dolichyl phosphate + H(+) [RHEA:53396]
  a di-trans,poly-cis-dolichyl beta-D-mannosyl phosphate + L-seryl-[protein] = 3-O-(alpha-D-mannosyl)-L-seryl-[protein] + a di-trans,poly-cis-dolichyl phosphate + H(+) [RHEA:17377]
Member. Genes: Cni-uggt-1 (B9Z55_024790, A0A2G5SWA4)
  N(4)-(alpha-D-Man-(1->2)-alpha-D-Man-(1->2)-alpha-D-Man-(1->3)-[alpha-D-Man-(1->2)-alpha-D-Man-(1->3)-[alpha-D-Man-(1->2)-alpha-D-Man-(1->6)]-alpha-D-Man-(1->6)]-beta-D-Man-(1->4)-beta-D-GlcNAc-(1->4)-beta-D-GlcNAc)-L-asparaginyl-[protein] (N-glucan mannose isomer 9A1,2,3B1,2,3) + UDP-alpha-D-glucose = N(4)-(alpha-D-Glc-(1->3)-alpha-D-Man-(1->2)-alpha-D-Man-(1->2)-alpha-D-Man-(1->3)-[alpha-D-Man-(1->2)-alpha-D-Man-(1->3)-[alpha-D-Man-(1->2)-alpha-D-Man-(1->6)]-alpha-D-Man-(1->6)]-beta-D-Man-(1->4)-beta-D-GlcNAc-(1->4)-beta-D-GlcNAc)-L-asparaginyl-[protein] + UDP + H(+) [RHEA:61304]
Member: peptide-O-fucosyltransferase (EC 2.4.1.221). Genes: Cni-C15C7.7 (B9Z55_023815, A0A2G5SRP5)
  L-seryl-[protein] + GDP-beta-L-fucose = 3-O-(alpha-L-fucosyl)-L-seryl-[protein] + GDP + H(+) [RHEA:63644]
  L-threonyl-[protein] + GDP-beta-L-fucose = 3-O-(alpha-L-fucosyl)-L-threonyl-[protein] + GDP + H(+) [RHEA:70491]
Member: polyprenal reductase (EC 1.3.1.94). Genes: Cni-B0024.13 (B9Z55_019489, A0A2G5TJ95)
  a di-trans,poly-cis-dolichal + NADP(+) = a di-trans,poly-cis-polyprenal + NADPH + H(+) [RHEA:80727]
Other members. Genes: Cnig_chr_X.g24899 (B9Z55_024899, A0A2G5SWI4), Cni-gly-7 (B9Z55_017176, A0A2G5T8Q7), Cni-gly-10 (B9Z55_012700, A0A2G5TYG5), Cni-ribo-1 (B9Z55_013652, A0A2G5U3J4), Cni-dpm-3 (B9Z55_014226, A0A2G5U525), Cni-M70.4 (B9Z55_015952, A0A2G5UCK2), Cni-gly-6 (B9Z55_010023, A0A2G5UED2), Cni-ogt-1 (B9Z55_010313, A0A2G5UFA9), Cni-sqv-3 (B9Z55_010731, A0A2G5UHD2), Cni-gly-3 (B9Z55_011510, A0A2G5UKE9), Cni-gly-5 (B9Z55_011686, A0A2G5UL50), Cni-gly-11 (B9Z55_011703, A0A2G5ULB3), Cni-C38H2.2 (B9Z55_009570, A0A2G5USK0), Cni-gly-8 (B9Z55_009853, A0A2G5UTT7), Cni-gly-9 (B9Z55_009801, A0A2G5UU26), Cni-C08H9.3 (B9Z55_004052, A0A2G5UUQ6), Cnig_chr_II.g4523 (B9Z55_004523, A0A2G5UWS3), Cnig_chr_II.g4524 (B9Z55_004524, A0A2G5UWS7), Cni-C08B11.8 (B9Z55_004618, A0A2G5UXM0), Cnig_chr_II.g5461 (B9Z55_005461, A0A2G5V0Z8), Cni-fut-1 (B9Z55_005600, A0A2G5V1H2), Cni-ostb-1 (B9Z55_005462, A0A2G5V1R0), Cnig_chr_II.g5696 (B9Z55_005696, A0A2G5V1X6), Cni-C14A4.3 (B9Z55_005695, A0A2G5V222), Cni-W02B12.11 (B9Z55_005889, A0A2G5V2U8), Cni-fut-3 (B9Z55_006311, A0A2G5V4L8), Cnig_chr_II.g6958 (B9Z55_006958, A0A2G5V7C5), Cni-dad-1 (B9Z55_002481, A0A2G5VKX2), Cni-B0205.4 (B9Z55_002648, A0A2G5VLF1), Cni-bre-4 (B9Z55_000049, A0A2G5VTE9), Cni-ostd-1 (B9Z55_000818, A0A2G5VUZ0)

Pathway: protein glycosylation (protein modification) in Caenorhabditis nigoni.
